Organism: Spirodela polyrhiza
Source: MapMan bin assignment (MapMan store resource 545)

Genes assigned to this bin (1):
- spipo8g0071000

MapMan bin: Lipid metabolism > phytosterol metabolism > plant sterol pathway > sterol C-22 desaturase
Identifier: 5.5.1.9
Parent bin: Lipid metabolism > phytosterol metabolism > plant sterol pathway
